Organism: Janthinobacterium agaricidamnosum NBRC 102515 = DSM 9628. Proteins placed by automatic annotation (unreviewed entries).

Sub-pathway: L-histidine from 5-phospho-alpha-D-ribose 1-diphosphate
Step 1 of 9: ATP phosphoribosyltransferase (EC 2.4.2.17). Genes: hisG (GJA_69, W0V0C6)
  1-(5-phospho-beta-D-ribosyl)-ATP + diphosphate = 5-phospho-alpha-D-ribose 1-diphosphate + ATP [RHEA:18473]
Step 2 of 9: phosphoribosyl-ATP diphosphatase (EC 3.6.1.31). Genes: hisE (GJA_78, W0UYM0)
  1-(5-phospho-beta-D-ribosyl)-ATP + H2O = 1-(5-phospho-beta-D-ribosyl)-5'-AMP + diphosphate + H(+) [RHEA:22828]
Step 3 of 9: phosphoribosyl-AMP cyclohydrolase (EC 3.5.4.19); phosphoribosyl-ATP diphosphatase (EC 3.6.1.31). Genes: hisI (GJA_77, W0UZE1)
  1-(5-phospho-beta-D-ribosyl)-5'-AMP + H2O = 1-(5-phospho-beta-D-ribosyl)-5-[(5-phospho-beta-D-ribosylamino)methylideneamino]imidazole-4-carboxamide [RHEA:20049]
  1-(5-phospho-beta-D-ribosyl)-ATP + H2O = 1-(5-phospho-beta-D-ribosyl)-5'-AMP + diphosphate + H(+) [RHEA:22828]
Step 4 of 9: 1-(5-phosphoribosyl)-5-[(5-phosphoribosylamino)methylideneamino]imidazole-4-carboxamide isomerase (EC 5.3.1.16). Genes: hisA (GJA_75, W0V083)
  1-(5-phospho-beta-D-ribosyl)-5-[(5-phospho-beta-D-ribosylamino)methylideneamino]imidazole-4-carboxamide = 5-[(5-phospho-1-deoxy-D-ribulos-1-ylimino)methylamino]-1-(5-phospho-beta-D-ribosyl)imidazole-4-carboxamide [RHEA:15469]
Step 5 of 9: imidazole glycerol-phosphate synthase (EC 4.3.2.10). Genes: hisF (GJA_76, W0UWL1)
  5-[(5-phospho-1-deoxy-D-ribulos-1-ylimino)methylamino]-1-(5-phospho-beta-D-ribosyl)imidazole-4-carboxamide + L-glutamine = D-erythro-1-(imidazol-4-yl)glycerol 3-phosphate + 5-amino-1-(5-phospho-beta-D-ribosyl)imidazole-4-carboxamide + L-glutamate + H(+) [RHEA:24793]
Step 5 of 9: imidazole glycerol-phosphate synthase (EC 4.3.2.10); glutaminase (EC 3.5.1.2). Genes: hisH (GJA_74, W0V0D1)
  5-[(5-phospho-1-deoxy-D-ribulos-1-ylimino)methylamino]-1-(5-phospho-beta-D-ribosyl)imidazole-4-carboxamide + L-glutamine = D-erythro-1-(imidazol-4-yl)glycerol 3-phosphate + 5-amino-1-(5-phospho-beta-D-ribosyl)imidazole-4-carboxamide + L-glutamate + H(+) [RHEA:24793]
  L-glutamine + H2O = L-glutamate + NH4(+) [RHEA:15889]
Step 6 of 9: imidazoleglycerol-phosphate dehydratase (EC 4.2.1.19). Genes: hisB (GJA_73, W0UYL6)
  D-erythro-1-(imidazol-4-yl)glycerol 3-phosphate = 3-(imidazol-4-yl)-2-oxopropyl phosphate + H2O [RHEA:11040]
Step 7 of 9: histidinol-phosphate transaminase (EC 2.6.1.9). Genes: hisC (GJA_72, W0UZD8), hisC (GJA_3026, W0V8P9), hisC (GJA_4091, W0V9Y3)
  L-histidinol phosphate + 2-oxoglutarate = 3-(imidazol-4-yl)-2-oxopropyl phosphate + L-glutamate [RHEA:23744]
Step 9 of 9: histidinol dehydrogenase (EC 1.1.1.23). Genes: hisD (GJA_70, W0V078)
  L-histidinol + 2 NAD(+) + H2O = L-histidine + 2 NADH + 3 H(+) [RHEA:20641]

Not placed at a step:
Other members. Genes: hisZ (GJA_3450, W0V852)

Pathway: L-histidine biosynthesis (amino-acid biosynthesis) in Janthinobacterium agaricidamnosum NBRC 102515 = DSM 9628.
